One subsystem of 16bestgem Fistulifera solaris, a genome-scale metabolic model of Fistulifera solaris: 9 reactions and 30 genes.

1. 3,4-dihydroxy 2-butanone 4-phosphate synthase / GTP cyclohydrolase II
   D-ribulose 5-phosphate => H+ + formate + 1-deoxy-L-glycero-tetrulose 4-phosphate  (cytosol)
   Genes: (FisN_25Hh028 and FisN_25Lh028) or (FisN_10Hh129 and FisN_10Lh129) or (FisN_18Hh260 and FisN_18Lh260) or (FisN_3Hh541 and FisN_3Lh541) or (FisN_15Lh259 and FisN_15Hh259)

2. 6,7-dimethyl-8-ribityllumazine synthase
   5-amino-6-(D-ribitylamino)uracil + 1-deoxy-L-glycero-tetrulose 4-phosphate => H+ + 6,7-dimethyl-8-(1-D-ribityl)lumazine + phosphate + 2 H2O  (cytosol)
   Genes: FisN_18Lh193 and FisN_18Hh193

3. riboflavin synthase
   2 6,7-dimethyl-8-(1-D-ribityl)lumazine + H+ => 5-amino-6-(D-ribitylamino)uracil + riboflavin  (cytosol)
   Genes: (FisN_21Lh203 and FisN_21Hh203) or (FisN_18Lh193 and FisN_18Hh193)

4. riboflavin kinase
   ATP + riboflavin => FMN + ADP + H+  (cytosol)
   Genes: (FisN_16Lh282 and FisN_16Hh282) or (FisN_1Lh600 and FisN_1Hh600) or (FisN_1Lh600 and FisN_16Lh282 and FisN_1Hh600 and FisN_16Hh282) or (FisN_24Lh126 and FisN_22Hh185 and FisN_22Lh185 and FisN_24Hh126)

5. FAD synthetase
   FMN + ATP + H+ <=> FAD + diphosphate  (cytosol)
   Genes: (FisN_24Lh174 and FisN_24Hh174) or (FisN_1Lh600 and FisN_16Lh282 and FisN_1Hh600 and FisN_16Hh282) or (FisN_24Lh126 and FisN_22Hh185 and FisN_22Lh185 and FisN_24Hh126) or (FisN_1Lh600 and FisN_1Hh600) or (FisN_16Lh282 and FisN_16Hh282)

6. 3,4-dihydroxy 2-butanone 4-phosphate synthase / GTP cyclohydrolase II
   4 H2O + GTP => 3 H+ + 2 phosphate + 2,5-diamino-6-(5-phospho-D-ribosylamino)pyrimidin-4(3H)-one + formate  (cytosol)
   Genes: (FisN_18Hh260 and FisN_18Lh260) or (FisN_10Hh129 and FisN_10Lh129) or (FisN_25Hh028 and FisN_25Lh028) or (FisN_3Hh541 and FisN_3Lh541) or (FisN_15Lh259 and FisN_15Hh259)

7. diaminohydroxyphosphoribosylaminopyrimidine deaminase / 5-amino-6-(5-phosphoribosylamino)uracil reductase
   H+ + H2O + 2,5-diamino-6-(5-phospho-D-ribosylamino)pyrimidin-4(3H)-one => 5-amino-6-(5-phospho-D-ribosylamino)uracil + ammonium  (cytosol)
   Genes: (FisN_25Hh028 and FisN_25Lh028) or (FisN_15Lh259 and FisN_15Hh259) or (FisN_7Hh053 and FisN_7Lh053)

8. diaminohydroxyphosphoribosylaminopyrimidine deaminase / 5-amino-6-(5-phosphoribosylamino)uracil reductase
   5-amino-6-(5-phospho-D-ribosylamino)uracil + NADPH + H+ => 5-amino-6-(5-phospho-D-ribitylamino)uracil + NADP+  (cytosol)
   Genes: (FisN_25Hh028 and FisN_25Lh028) or (FisN_15Lh259 and FisN_15Hh259) or (FisN_7Hh053 and FisN_7Lh053)

9. pyrimidine phosphatase
   5-amino-6-(5-phospho-D-ribitylamino)uracil + H2O => 5-amino-6-(D-ribitylamino)uracil + phosphate  (cytosol)
   Genes: FisN_23Hh206 and FisN_1Lh190 and FisN_23Lh206 and FisN_1Hh190

Subsystem: flavin biosynthesis I (bacteria and plants)